One subsystem of Path2Models BMID000000140865, a genome-scale metabolic model of Methanocaldococcus sp. (strain FS406-22): 1 reaction and 1 gene.
The model assigns no subsystems; reactions are grouped by the KEGG pathway of their KEGG reaction, so a group may be only a fragment of its pathway. Arrows are two-way because the pipeline did not curate directions.

- CoA + 3-oxohexanoyl-CoA <=> acetyl-CoA(4-) + butanoyl-CoA in the intracellular. butanoyl-CoA:acetyl-CoA C-butanoyltransferase (EC 2.3.1.155, 2.3.1.16, 2.3.1.9), encoded by MFS40622_RS03695 [MFS40622_0741].

Subsystem: Fatty acid elongation